One subsystem of AGORA2 Roseburia intestinalis ERR2230070, a genome-scale metabolic model of Roseburia intestinalis ERR2230070, version 2.01: 44 reactions and 29 genes.

1. 2,3-Cyclic UMP 3-nucleotidohydrolase, EC 3.1.4.16
   2,3-cyclic UMP(1-) + H2O -> 3-UMP(2-) + H+  (cytosol)
   Genes: ERR2230070.contigs.RAST.CDS.2115

2. 2,3-Cyclic CMP 3-nucleotidohydrolase, EC 3.1.4.16
   2,3-Cyclic CMP + H2O -> 3-cmp + H+  (cytosol)
   Genes: ERR2230070.contigs.RAST.CDS.2115

3. 2,3-Cyclic AMP 3-nucleotidohydrolase, EC 3.1.4.16
   2,3-Cyclic AMP + H2O -> 3-AMP(2-) + H+  (cytosol)
   Genes: ERR2230070.contigs.RAST.CDS.2115

4. 2,3-Cyclic GMP 3-nucleotidohydrolase, EC 3.1.4.16
   2,3-Cyclic GMP + H2O -> 3-GMP + H+  (cytosol)
   Genes: ERR2230070.contigs.RAST.CDS.2115

5. Adenylate Kinase, EC 2.7.4.3
   AMP + ATP <-> 2 ADP  (cytosol)
   Genes: ERR2230070.contigs.RAST.CDS.906

6. ADPribose Diphosphatase, EC 3.6.1.13
   ADPribose + H2O -> AMP + 2 H+ + alpha-D-Ribose 5-phosphate  (cytosol)
   Genes: ERR2230070.contigs.RAST.CDS.1179

7. Adenylosuccinate Synthase, EC 6.3.4.4
   L-aspartate + GTP + IMP -> N6-(1,2-Dicarboxyethyl)-AMP + GDP + 2 H+ + phosphate  (cytosol)
   Genes: ERR2230070.contigs.RAST.CDS.3560 or ERR2230070.contigs.RAST.CDS.2489

8. 3, 5-Bisphosphate Nucleotidase, EC 3.1.3.7, 3.1.3.97
   H2O + adenosine 3,5-bismonophosphate(4-) -> AMP + phosphate  (cytosol)

9. ATPcytidine 5-Phosphotransferase, EC 2.7.1.213, 2.7.1.48
   ATP + Cytidine -> ADP + CMP + H+  (cytosol)
   Genes: ERR2230070.contigs.RAST.CDS.1142 or ERR2230070.contigs.RAST.CDS.2962

10. cytidine kinase (GTP), EC 2.7.1.213, 2.7.1.48
   Cytidine + GTP -> CMP + GDP + H+  (cytosol)
   Genes: ERR2230070.contigs.RAST.CDS.1142 or ERR2230070.contigs.RAST.CDS.2962

11. ITPcytidine 5-phosphotransferase, EC 2.7.4.14
   Cytidine + ITP(3-) -> CMP + H+ + IDP(3-)  (cytosol)
   Genes: ERR2230070.contigs.RAST.CDS.3336 or ERR2230070.contigs.RAST.CDS.2925 or ERR2230070.contigs.RAST.CDS.45 or ERR2230070.contigs.RAST.CDS.3720 or ERR2230070.contigs.RAST.CDS.2751 or ERR2230070.contigs.RAST.CDS.1290 or ERR2230070.contigs.RAST.CDS.3211

12. Cytidylate Kinase (CMP), EC 2.7.4.14, 2.7.4.25
   ATP + CMP <-> ADP + CDP  (cytosol)
   Genes: ERR2230070.contigs.RAST.CDS.45 or ERR2230070.contigs.RAST.CDS.3720 or ERR2230070.contigs.RAST.CDS.2751 or ERR2230070.contigs.RAST.CDS.2925 or ERR2230070.contigs.RAST.CDS.3336 or ERR2230070.contigs.RAST.CDS.3211 or ERR2230070.contigs.RAST.CDS.1290

13. Cytidylate Kinase (dCMP), EC 2.7.4.13, 2.7.4.14, 2.7.4.25
   ATP + dCMP <-> ADP + dCDP  (cytosol)
   Genes: ERR2230070.contigs.RAST.CDS.1290 or ERR2230070.contigs.RAST.CDS.3211 or ERR2230070.contigs.RAST.CDS.2925 or ERR2230070.contigs.RAST.CDS.3336 or ERR2230070.contigs.RAST.CDS.3720 or ERR2230070.contigs.RAST.CDS.2751 or ERR2230070.contigs.RAST.CDS.45

14. Deoxyguanylate Kinase (dGMP:ATP), EC 2.7.4.12, 2.7.4.13, 2.7.4.8
   ATP + dGMP <-> ADP + dGDP  (cytosol)
   Genes: ERR2230070.contigs.RAST.CDS.3379 or ERR2230070.contigs.RAST.CDS.2016

15. Deoxyuridine Phosphorylase, EC 2.4.2.1, 2.4.2.2, 2.4.2.3, 2.4.2.4
   Deoxyuridine + phosphate <-> 2-Deoxy-D-ribose 1-phosphate + uracil  (cytosol)
   Genes: ERR2230070.contigs.RAST.CDS.970 or ERR2230070.contigs.RAST.CDS.3302

16. IMP Dehydrogenase, EC 1.1.1.205
   H2O + IMP + NAD+ -> H+ + NADH + Xanthosine 5-phosphate  (cytosol)
   Genes: ERR2230070.contigs.RAST.CDS.2870 or ERR2230070.contigs.RAST.CDS.1734

17. GMP Synthase, EC 6.3.5.2
   ATP + L-glutamine + H2O + Xanthosine 5-phosphate -> AMP + L-glutamate + GMP + 2 H+ + Diphosphate  (cytosol)
   Genes: ERR2230070.contigs.RAST.CDS.722

18. Guanylate Kinase (GMP:ATP), EC 2.7.4.8
   ATP + GMP <-> ADP + GDP  (cytosol)
   Genes: ERR2230070.contigs.RAST.CDS.2016 or ERR2230070.contigs.RAST.CDS.3379

19. guanylate kinase (GMPdATP), EC 2.7.4.8
   dATP + GMP <-> dADP + GDP  (cytosol)
   Genes: ERR2230070.contigs.RAST.CDS.2016 or ERR2230070.contigs.RAST.CDS.3379

20. ATP:AMP Phosphotransferase Ec:2.7.4.11
   ATP + dAMP(2-) <-> ADP + dADP  (cytosol)
   Genes: ERR2230070.contigs.RAST.CDS.906

21. 5-Nucleotidase (GMP), EC 3.1.3.5
   GMP + H2O -> Guanosine + phosphate  (cytosol)
   Genes: ERR2230070.contigs.RAST.CDS.2119

22. 5-Nucleotidase (XMP), EC 3.1.3.5
   H2O + Xanthosine 5-phosphate -> phosphate + xanthosine  (cytosol)
   Genes: ERR2230070.contigs.RAST.CDS.2119

23. Purine-Nucleoside Phosphorylase (Xanthosine), EC 2.4.2.-, 2.4.2.1
   phosphate + xanthosine <-> alpha-D-Ribose 1-phosphate + Xanthine  (cytosol)
   Genes: ERR2230070.contigs.RAST.CDS.970

24. Purine-Nucleoside Phosphorylase (Adenosine), EC 2.4.2.1
   Adenosine + phosphate <-> Adenine + alpha-D-Ribose 1-phosphate  (cytosol)
   Genes: ERR2230070.contigs.RAST.CDS.970

25. adenine deaminase, EC 3.5.4.2
   Adenine + H2O + H+ -> Hypoxanthine + Ammonium  (cytosol)
   Genes: ERR2230070.contigs.RAST.CDS.2223

26. Nucleoside-Diphosphate Kinase (ATP:GDP), EC 2.7.4.6
   ATP + GDP <-> ADP + GTP  (cytosol)

27. Nucleoside-Diphosphate Kinase (ATP:UDP), EC 2.7.4.6
   ATP + UDP <-> ADP + UTP  (cytosol)

28. CTP Synthase (NH3), EC 6.3.4.2
   ATP + Ammonium + UTP -> ADP + CTP + 2 H+ + phosphate  (cytosol)
   Genes: ERR2230070.contigs.RAST.CDS.2430

29. ribonucleoside-triphosphate reductase (CTP), EC 1.17.4.2
   CTP + Reduced thioredoxin -> dCTP + H2O + Oxidized thioredoxin  (cytosol)
   Genes: ERR2230070.contigs.RAST.CDS.2942

30. UTPcytidine 5-phosphotransferase, EC 2.7.1.48
   Cytidine + UTP -> CMP + H+ + UDP  (cytosol)
   Genes: ERR2230070.contigs.RAST.CDS.1142 or ERR2230070.contigs.RAST.CDS.2962

31. ribonucleoside-triphosphate reductase (UTP), EC 1.17.4.2
   Reduced thioredoxin + UTP -> dUTP + H2O + Oxidized thioredoxin  (cytosol)
   Genes: ERR2230070.contigs.RAST.CDS.2942

32. 5-Nucleotidase (dAMP), EC 3.1.3.5, 3.1.3.89
   dAMP(2-) + H2O -> 2-deoxyadenosine + phosphate  (cytosol)
   Genes: ERR2230070.contigs.RAST.CDS.2119

33. 5-Nucleotidase (AMP), EC 3.1.3.5
   AMP + H2O -> Adenosine + phosphate  (cytosol)
   Genes: ERR2230070.contigs.RAST.CDS.2119

34. 5-Nucleotidase (dGMP), EC 3.1.3.5, 3.1.3.89
   dGMP + H2O -> Deoxyguanosine + phosphate  (cytosol)
   Genes: ERR2230070.contigs.RAST.CDS.2119

35. ribonucleoside-triphosphate reductase (ATP), EC 1.17.4.2
   ATP + Reduced thioredoxin -> dATP + H2O + Oxidized thioredoxin  (cytosol)
   Genes: ERR2230070.contigs.RAST.CDS.2942

36. ribonucleoside-triphosphate reductase (GTP), EC 1.17.4.2
   GTP + Reduced thioredoxin -> dGTP + H2O + Oxidized thioredoxin  (cytosol)
   Genes: ERR2230070.contigs.RAST.CDS.2942

37. Nucleoside triphosphate tripolyhydrolase, EC 3.1.5.1
   dGTP + H2O -> Deoxyguanosine + triphosphate(5-)  (cytosol)
   Genes: ERR2230070.contigs.RAST.CDS.2958

38. adenylate kinase (Inorganic triphosphate), EC 2.7.4.3
   AMP + triphosphate(5-) <-> ADP + Diphosphate  (cytosol)
   Genes: ERR2230070.contigs.RAST.CDS.906

39. Sulfate Adenylyltransferase, EC 2.7.7.4
   ATP + H+ + sulfate -> 5-adenylyl sulfate(2-) + Diphosphate  (cytosol)
   Genes: ERR2230070.contigs.RAST.CDS.3779 or ERR2230070.contigs.RAST.CDS.3780

40. Adenylyl-Sulfate Kinase, EC 2.7.1.25
   5-adenylyl sulfate(2-) + ATP -> ADP + H+ + Phosphoadenosine phosphosulfate  (cytosol)
   Genes: ERR2230070.contigs.RAST.CDS.1395

41. Thymidylate Synthase, EC 2.1.1.45
   dUMP + 5,10-Methylenetetrahydrofolate -> 7,8-Dihydrofolate + dTMP  (cytosol)

42. DTMP Kinase, EC 2.7.4.12, 2.7.4.13, 2.7.4.9
   ATP + dTMP -> ADP + dTDP  (cytosol)

43. Nucleoside-Diphosphate Kinase (ATP:dTDP), EC 2.7.4.6
   ATP + dTDP <-> ADP + dTTP  (cytosol)

44. UMP Kinase, EC 2.7.4.14, 2.7.4.22, 2.7.4.4
   ATP + UMP <-> ADP + UDP  (cytosol)

Subsystem: Nucleotide interconversion